Organism: Capsicum annuum
Source: MapMan bin assignment (PLAZA 5.0)

Genes assigned to this bin (2):
- CAN.G805.5
- CAN.G449.26

MapMan bin: RNA biosynthesis > RNA polymerase II-dependent transcription > transcription co-activation > SAGA complex > HAT histone acetyltransferase module > component ADA2
Identifier: 15.3.4.3.1.2
Parent bin: RNA biosynthesis > RNA polymerase II-dependent transcription > transcription co-activation > SAGA complex > HAT histone acetyltransferase module
